Pathway: Folate transport and metabolism - Phaeoacremonium minimum
KEGG pathway tmn04981
Organism: Phaeoacremonium minimum (Eukaryotes > Fungi > Ascomycetes > Sordariomycetes)
Genes are placed on KEGG's reference pathway by orthology. The organism may not use every step.
Class: Organismal Systems > Digestive system

## Genes
* UCRPA7_1379: putative 5-formyltetrahydrofolate cyclo-ligase protein [K01934; EC 6.3.3.2]
* UCRPA7_1000: putative c-1-tetrahydrofolate synthase protein [K00288; EC 1.5.1.5, 3.5.4.9, 6.3.4.3]
* UCRPA7_3085: putative methylenetetrahydrofolate reductase protein [K25004; EC 1.5.1.53]
* UCRPA7_6818: putative methylenetetrahydrofolate reductase 1 protein [K25004; EC 1.5.1.53]
* UCRPA7_3438: putative abc bile acid protein [K05665; EC 7.6.2.3]
* UCRPA7_6339: putative multidrug resistance-associated protein 1 protein [K05665; EC 7.6.2.3]
* UCRPA7_5585: putative atp-binding cassette sub-family g member 5 protein [K05681]
* UCRPA7_8481: putative tetrahydrofolylpolyglutamate synthase protein [K01930; EC 6.3.2.17]
* UCRPA7_30: putative dihydrofolate reductase protein [K00287; EC 1.5.1.3]
* UCRPA7_5014: putative serine hydroxymethyltransferase protein [K00600; EC 2.1.2.1]
* UCRPA7_1118: putative thymidylate synthase protein [K00560; EC 2.1.1.45]
